L-homocysteine biosynthesis in Burkholderia gladioli BSR3

Class: Amino-acid biosynthesis. Proteins placed by automatic annotation (unreviewed entries).

Sub-pathway: L-homocysteine from S-adenosyl-L-homocysteine
Step 1 of 1: adenosylhomocysteinase (EC 3.13.2.1). Genes: ahcY (bgla_1g02150, F2LHI6)
  S-adenosyl-L-homocysteine + H2O = L-homocysteine + adenosine [RHEA:21708]
